LOC104819802 targets
Tarenaya hassleriana, PlantRegMap

Product: homeobox-leucine zipper protein ATHB-40-like
Method: promoter scan with the factor's binding motif, no further support

Genes with the motif in their promoter (264):
LOC104798562, LOC104798922, LOC104799065, LOC104799222, LOC104799406, LOC104799568, LOC104799610, LOC104799662, LOC104799707, LOC104799780, LOC104799817, LOC104799845, LOC104799872, LOC104800049, LOC104800158, LOC104800167, LOC104800206, LOC104800436, LOC104800545, LOC104800604, LOC104800680, LOC104801135, LOC104801227, LOC104801396, LOC104801406,
LOC104801821, LOC104801829, LOC104801937, LOC104802065, LOC104802192, LOC104802305, LOC104802378, LOC104802399, LOC104802612, LOC104802613, LOC104802639, LOC104802763, LOC104802854, LOC104803043, LOC104803119, LOC104803395, LOC104803449, LOC104803481, LOC104803645, LOC104803898, LOC104803915, LOC104803918, LOC104803964, LOC104804212, LOC104804223,
LOC104804481, LOC104804495, LOC104804568, LOC104804611, LOC104805040, LOC104805062, LOC104805207, LOC104805245, LOC104805325, LOC104805367, LOC104805482, LOC104805522, LOC104805586, LOC104805783, LOC104805799, LOC104805827, LOC104806048, LOC104806183, LOC104806246, LOC104806277, LOC104806340, LOC104806346, LOC104806467, LOC104806506, LOC104806627,
LOC104806688, LOC104806782, LOC104806785, LOC104806820, LOC104807601, LOC104807685, LOC104807704, LOC104807896, LOC104807955, LOC104808257, LOC104808307, LOC104808538, LOC104808599, LOC104808609, LOC104808698, LOC104808854, LOC104809063, LOC104809084, LOC104809252, LOC104809290, LOC104809384, LOC104809478, LOC104809505, LOC104809585, LOC104809782,
LOC104809801, LOC104810037, LOC104810069, LOC104810398, LOC104810449, LOC104810576, LOC104810612, LOC104810691, LOC104811078, LOC104811399, LOC104811467, LOC104811610, LOC104811807, LOC104811872, LOC104811928, LOC104811993, LOC104812065, LOC104812079, LOC104812163, LOC104812273, LOC104812377, LOC104812935, LOC104812937, LOC104813020, LOC104813056,
LOC104813295, LOC104813655, LOC104813953, LOC104814171, LOC104814247, LOC104814297, LOC104814298, LOC104814301, LOC104814389, LOC104814497, LOC104814692, LOC104814729, LOC104814814, LOC104815001, LOC104815008, LOC104815276, LOC104815372, LOC104815490, LOC104815562, LOC104815569, LOC104816187, LOC104816188, LOC104816234, LOC104816271, LOC104816289,
LOC104816416, LOC104816423, LOC104816433, LOC104816436, LOC104816530, LOC104816548, LOC104817023, LOC104817098, LOC104817324, LOC104817342, LOC104817440, LOC104817601, LOC104817702, LOC104817703, LOC104817715, LOC104817986, LOC104818005, LOC104818245, LOC104818379, LOC104818459, LOC104818889, LOC104818914, LOC104818947, LOC104819066, LOC104819113,
LOC104819127, LOC104819133, LOC104819149, LOC104819159, LOC104819164, LOC104819516, LOC104819561, LOC104819762, LOC104819859, LOC104820008, LOC104820024, LOC104820086, LOC104820157, LOC104820172, LOC104820194, LOC104820300, LOC104820372, LOC104820427, LOC104820610, LOC104820622, LOC104820822, LOC104820914, LOC104821072, LOC104821172, LOC104821756,
LOC104821859, LOC104822146, LOC104822167, LOC104822815, LOC104822962, LOC104822993, LOC104823041, LOC104823042, LOC104823126, LOC104823201, LOC104823461, LOC104823499, LOC104823730, LOC104823757, LOC104823832, LOC104824036, LOC104824109, LOC104824234, LOC104824403, LOC104824439, LOC104824477, LOC104824732, LOC104824910, LOC104824987, LOC104824988,
LOC104825044, LOC104825167, LOC104825196, LOC104825480, LOC104825519, LOC104825522, LOC104825705, LOC104826108, LOC104826113, LOC104826200, LOC104826228, LOC104826278, LOC104826347, LOC104826355, LOC104826365, LOC104826418, LOC104826435, LOC104826462, LOC104826644, LOC104826723, LOC104826796, LOC104826832, LOC104826880, LOC104826883, LOC104826908,
LOC104826921, LOC104826925, LOC104827034, LOC104827094, LOC104827254, LOC104827389, LOC104827439, LOC104827440, LOC104827544, LOC104827595, LOC104827761, TRNAG-UCC, TRNAM-CAU, TRNAP-UGG
